Organism: Gellertiella hungarica. Proteins placed by automatic annotation (unreviewed entries).

Member: phosphogluconate dehydratase (EC 4.2.1.12). Genes: edd (GGR23_001335, A0A7W6J598)
  6-phospho-D-gluconate = 2-dehydro-3-deoxy-6-phospho-D-gluconate + H2O [RHEA:17277]

Pathway: Entner-Doudoroff pathway (carbohydrate metabolism) in Gellertiella hungarica.
